L-lysine biosynthesis via DAP pathway in Cohnella xylanilytica

Class: Amino-acid biosynthesis. Proteins placed by automatic annotation (unreviewed entries).

Sub-pathway: (S)-tetrahydrodipicolinate from L-aspartate
Step 1 of 4: aspartate kinase (EC 2.7.2.4). Genes: dapG (H7B90_02310, A0A841TX57), H7B90_16350 (A0A841U4L7)
  L-aspartate + ATP = 4-phospho-L-aspartate + ADP [RHEA:23776]
Step 3 of 4: 4-hydroxy-tetrahydrodipicolinate synthase (EC 4.3.3.7). Genes: dapA (H7B90_02315, A0A841TPZ5), dapA (H7B90_03710, A0A841TUA5), dapA (H7B90_13890, A0A841TW48)
  L-aspartate 4-semialdehyde + pyruvate = (2S,4S)-4-hydroxy-2,3,4,5-tetrahydrodipicolinate + H2O + H(+) [RHEA:34171]
Step 4 of 4: 4-hydroxy-tetrahydrodipicolinate reductase (EC 1.17.1.8). Genes: dapB (H7B90_02180, A0A841TSX2)
  (S)-2,3,4,5-tetrahydrodipicolinate + NADP(+) + H2O = (2S,4S)-4-hydroxy-2,3,4,5-tetrahydrodipicolinate + NADPH + H(+) [RHEA:35331]
  (S)-2,3,4,5-tetrahydrodipicolinate + NAD(+) + H2O = (2S,4S)-4-hydroxy-2,3,4,5-tetrahydrodipicolinate + NADH + H(+) [RHEA:35323]

Sub-pathway: DL-2,6-diaminopimelate from (S)-tetrahydrodipicolinate
Step 1 of 1: diaminopimelate dehydrogenase (EC 1.4.1.16). Genes: H7B90_10365 (A0A841U113)
  meso-2,6-diaminopimelate + NADP(+) + H2O = (S)-2-amino-6-oxoheptanedioate + NH4(+) + NADPH + H(+) [RHEA:13561]

Sub-pathway: LL-2,6-diaminopimelate from (S)-tetrahydrodipicolinate (succinylase route)
Step 3 of 3: succinyl-diaminopimelate desuccinylase (EC 3.5.1.18). Genes: H7B90_26965 (A0A841UAP8)
  N-succinyl-(2S,6S)-2,6-diaminopimelate + H2O = (2S,6S)-2,6-diaminopimelate + succinate [RHEA:22608]

Sub-pathway: DL-2,6-diaminopimelate from LL-2,6-diaminopimelate
Step 1 of 1: diaminopimelate epimerase (EC 5.1.1.7). Genes: dapF (H7B90_16965, A0A841U1P1)
  (2S,6S)-2,6-diaminopimelate = meso-2,6-diaminopimelate [RHEA:15393]

Sub-pathway: L-lysine from DL-2,6-diaminopimelate
Step 1 of 1: diaminopimelate decarboxylase (EC 4.1.1.20). Genes: lysA (H7B90_01735, A0A841TVV7)
  meso-2,6-diaminopimelate + H(+) = L-lysine + CO2 [RHEA:15101]
